xyloglucan biosynthesis

Organism: Vitis vinifera
Source: GrapeCyc enzyme list, placed on PMN pathways by enzyme name (computationally predicted pathway/genome database)

Reaction steps:
1. UDP-α-D-glucose + a 1,4-β-D-glucan => a 1,4-β-D-glucan + UDP (EC 2.4.1.168; RXN-12419)
   no enzyme is linked to this step in the database
2. a 1,4-β-D-glucan + UDP-α-D-xylose => a GXGG xylogulcan + UDP (EC 2.4.2.39; RXN-9461)
   enzyme: xyloglucan 6-xylosyltransferase, encoded by Vitvi18g00616, Vitvi07g02943, Vitvi14g01815, Vitvi09g01302, Vitvi15g04497, Vitvi04g00735, Vitvi14g00789, Vitvi05g00321, Vitvi17g00642, Vitvi07g00299
3. a GXGG xylogulcan + 2 UDP-α-D-xylose => an XXXG xylogulcan + 2 UDP + 2 H+ (EC 2.4.2.39; RXN-12415)
   enzyme: xyloglucan 6-xylosyltransferase, encoded by Vitvi18g00616, Vitvi07g02943, Vitvi14g01815, Vitvi09g01302, Vitvi15g04497, Vitvi04g00735, Vitvi14g00789, Vitvi05g00321, Vitvi17g00642, Vitvi07g00299
4. UDP-α-D-galactose + an XXXG xylogulcan => an XXLG xylogulcan + UDP (RXN-9462)
   enzyme: xyloglucan galactosyltransferase, encoded by Vitvi18g01831, Vitvi18g01835, Vitvi02g00334, Vitvi16g00864, Vitvi05g01330, Vitvi02g01696, Vitvi06g01705, Vitvi07g00691, Vitvi18g00101
5. UDP-α-D-galactose + an XXLG xylogulcan => an XLLG xylogulcan + UDP (RXN-12418)
   no enzyme is linked to this step in the database
6. GDP-β-L-fucose + an XLLG xylogulcan => an XLFG xylogulcan + GDP + H+ (EC 2.4.1; RXN-9463)
   no enzyme is linked to this step in the database

Genes (19): Vitvi18g00616, Vitvi07g02943, Vitvi14g01815, Vitvi09g01302, Vitvi15g04497, Vitvi04g00735, Vitvi14g00789, Vitvi05g00321, Vitvi17g00642, Vitvi07g00299, Vitvi18g01831, Vitvi18g01835, Vitvi02g00334, Vitvi16g00864, Vitvi05g01330, Vitvi02g01696, Vitvi06g01705, Vitvi07g00691, Vitvi18g00101

Identifier: PWY-5936
Pathway class: Polysaccharide Biosynthesis
Evidence in the reference record: experimental
References: PMID 17011813, 12837954, 12032363

Summary (from the reference record of this pathway):
General Background Xyloglucan is the major component of the hemicellulose in cell walls of dicotyledon type I and non-graminaceous monocotyledons plants. It also exists in some seeds of trees growing in the tropical zone. Xyloglucan interacts with cellulose microfibrils via hydrogen bonds to form a structural network that is assumed to play a key role in cell wall integrity. Cross-linking between the xyloglucan chains is a major factor in the stability of the resulting three-dimensional matrix. Xyloglucan has a backbone of β-1,4-linked glucose residues, most of which are substituted in C-6 by α-D-xylosyl residues [PMID 8252539]. Some of the xylosyl residues are further substituted by (1,2)-β-D-galactosyl residues, and some of the galactosyl residues are capped by (1,2)-α-L-fucose [PMID 12837954, 17011813]. A common terminology uses G for basic non-substituted glucosyl units within a xylosylglycan, X for glucose residues substituted by α-D-xylose, L for glucose residues substituted by α-D-xylose and β-D-galactose, and F for glucose residues substituted by α-D-xylose, β-D-galactose and α-L-fucose. Fucosyl residues are typically absent from seed xyloglucans but present on the xyloglucans in the vegatative portions of the same plant. Most xylosylglucans consist of repeating heptasaccharide XXXG units. The average molecular weight of xyloglucan is more than 50 000. About This Pathway The biosynthesis of xyloglucan is still not well understood. It is well established that xyloglucan is assembled within Golgi stacks and transported in Golgi-derived vesicles to the cell wall. The glucan synthase that is involved in xyloglucan synthesis is likely encoded by AT3G28180 gene, characterized from Nasturtium and Arabidopsis [PMID 17488821]. Three xyloglucan 6-xylosyltransferase enzymes that catalyze the transfer of xylose from UDP-α-D-xylose onto β(1,4)-linked glucan chains have been reported from Arabidopsis thaliana [PMID 12032363, 16982611, 18557833]. Two of the enzymes (AT3G62720 and AT4G02500) were shown to preferentially add one xylose to unsubstituted glucans at the second position from the non-reducing end. When using cellohexaose (GGGGGG), the preferred substrate, the enzymes produced mostly GGXGGG, with GGXXGG also formed after long incubations with a high substrate ratio [PMID 16982611]. While the activity of the third enzyme, AT1G74380, has not been well characterized, it has been shown that a mutant lacking it shows a reduced xyloglucan content [PMID 18557833]. A xyloglucan galactosyltransferase (AT2G20370) that attaches an α-L-D-galactose residue specifically to the third xylose residue within the XXXG core structure has been reported from Arabidopsis [PMID 12837954]. Other galactosyltransferases may be necessary for galactosylation of other opsitions [PMID 15020758]. Finally, the Arabidopsis xyloglucan α-1,2-fucosyltransferase (AT2G03220) that attaches an α-L-fucose residue to the third xylose residue within the XXXG core structure has been identified and characterized [PMID 11854459].
